# Cell wall organisation > hemicellulose > arabinogalactan > biosynthesis > beta-1,3-arabinofuranosyltransferase (RAY)

Organism: Punica granatum
Source: MapMan bin assignment (PLAZA 5.0)

Genes assigned to this bin (1):
- PGR102G0011

Identifier: 21.2.5.1.4
Parent bin: Cell wall organisation > hemicellulose > arabinogalactan > biosynthesis
